One subsystem of ecHepG2 (ecModels, ecHepG2), a genome-scale metabolic model of Homo sapiens: 1279 reactions and 135 genes (part 1 of 6).

1. HMR_1287, EC 1.14.13.34
   H+ + leukotriene E4 + NADPH + O2 -> 20-hydroxy-LTE4 + H2O + NADP+  (peroxisome)

2. (arm)
   20-hydroxy-LTE4 + NAD+ -> pmet_HMR_1288  (peroxisome)
   Genes: ADHFE1 or ADH6 or ADH5 or ADH4

3. (No1)
   0.0064977 prot_Q8IWW8 [extracellular] + pmet_HMR_1288 [peroxisome] -> 20-oxo-LTE4 [peroxisome] + H+ [peroxisome] + NADH [peroxisome]
   Genes: ADHFE1

4. (arm)
   20-oxo-LTE4 + H2O + NAD+ -> pmet_HMR_1289  (peroxisome)
   Genes: ALDH3A2 or ALDH2 or ALDH1B1 or ALDH9A1 or ALDH7A1

5. (No1)
   7.9365e-05 prot_P51648 [extracellular] + pmet_HMR_1289 [peroxisome] -> 20-COOH-LTE4 [peroxisome] + H+ [peroxisome] + NADH [peroxisome]
   Genes: ALDH3A2

6. (reversible) (arm)
   20-COOH-LTE4 + ATP + CoA -> pmet_HMR_1290_REV  (peroxisome)
   Genes: ACSL4 or ACSL3 or SLC27A2 or ACSL1 or ACSL6 or ACSL5

7. (reversible) (No1)
   0.0095785 prot_O60488 [extracellular] + pmet_HMR_1290_REV [peroxisome] -> 20-COOH-LTE4-CoA [peroxisome] + AMP [peroxisome] + PPi [peroxisome]
   Genes: ACSL4

8. (arm)
   20-COOH-LTE4-CoA + AMP + PPi -> pmet_HMR_1290  (peroxisome)
   Genes: ACSL4 or ACSL3 or SLC27A2 or ACSL1 or ACSL6 or ACSL5

9. (No1)
   0.00023148 prot_O60488 [extracellular] + pmet_HMR_1290 [peroxisome] -> 20-COOH-LTE4 [peroxisome] + ATP [peroxisome] + CoA [peroxisome]
   Genes: ACSL4

10. (No2)
   0.00023148 prot_O95573 [extracellular] + pmet_HMR_1290 [peroxisome] -> 20-COOH-LTE4 [peroxisome] + ATP [peroxisome] + CoA [peroxisome]
   Genes: ACSL3

11. (No3)
   0.00023148 prot_O14975 [extracellular] + pmet_HMR_1290 [peroxisome] -> 20-COOH-LTE4 [peroxisome] + ATP [peroxisome] + CoA [peroxisome]
   Genes: SLC27A2

12. (No4)
   0.00023148 prot_P33121 [extracellular] + pmet_HMR_1290 [peroxisome] -> 20-COOH-LTE4 [peroxisome] + ATP [peroxisome] + CoA [peroxisome]
   Genes: ACSL1

13. (No5)
   0.00023148 prot_Q9UKU0 [extracellular] + pmet_HMR_1290 [peroxisome] -> 20-COOH-LTE4 [peroxisome] + ATP [peroxisome] + CoA [peroxisome]
   Genes: ACSL6

14. (No6)
   0.00023148 prot_Q9ULC5 [extracellular] + pmet_HMR_1290 [peroxisome] -> 20-COOH-LTE4 [peroxisome] + ATP [peroxisome] + CoA [peroxisome]
   Genes: ACSL5

15. (arm)
   20-COOH-LTE4-CoA + O2 -> pmet_HMR_1291  (peroxisome)
   Genes: ACOX3 or ACOX1

16. (No1)
   12.8601 prot_O15254 [extracellular] + pmet_HMR_1291 [peroxisome] -> (18E)-20-oxo-20-CoA-LTE4 [peroxisome] + H2O2 [peroxisome]
   Genes: ACOX3

17. (No1)
   (18E)-20-oxo-20-CoA-LTE4 [peroxisome] + H2O [peroxisome] + 1.5288e-07 prot_Q08426 [extracellular] -> 18(R)-hydroxy-20-oxo-20-CoA-LTE4 [peroxisome]
   Genes: EHHADH

18. (arm)
   18(R)-hydroxy-20-oxo-20-CoA-LTE4 + NAD+ -> pmet_HMR_1293  (peroxisome)
   Genes: EHHADH or HSD17B4

19. (No1)
   1.5288e-07 prot_Q08426 [extracellular] + pmet_HMR_1293 [peroxisome] -> 20-COOH-18-oxo-LTE4-CoA [peroxisome] + H+ [peroxisome] + NADH [peroxisome]
   Genes: EHHADH

20. (arm)
   20-COOH-18-oxo-LTE4-CoA + CoA -> pmet_HMR_1294  (peroxisome)
   Genes: ACAA1 or MYO5B

21. (No1)
   1.8769e-05 prot_P09110 [extracellular] + pmet_HMR_1294 [peroxisome] -> acetyl-CoA [peroxisome] + omega-COOH-dinor-LTE4-CoA [peroxisome]
   Genes: ACAA1

22. (arm)
   O2 + omega-COOH-dinor-LTE4-CoA -> pmet_HMR_1296  (peroxisome)
   Genes: ACOX3 or ACOX1

23. (No1)
   12.8601 prot_O15254 [extracellular] + pmet_HMR_1296 [peroxisome] -> 18-COOH-(16E)-dinor-LTE5-CoA [peroxisome] + 7 H+ [peroxisome]
   Genes: ACOX3

24. (reversible) (arm)
   18-COOH-(16E)-dinor-LTE5-CoA + 6 H+ + NADPH -> pmet_HMR_1297_REV  (peroxisome)
   Genes: DECR1 or DECR2

25. (reversible) (No1)
   2.924e-05 prot_Q16698 [extracellular] + pmet_HMR_1297_REV [peroxisome] -> 18-COOH-(15E)-dinor-LTE4-CoA [peroxisome] + NADP+ [peroxisome]
   Genes: DECR1

26. (arm)
   18-COOH-(15E)-dinor-LTE4-CoA + NADP+ -> pmet_HMR_1297  (peroxisome)
   Genes: DECR1 or DECR2

27. (No1)
   6.4094e-05 prot_Q16698 [extracellular] + pmet_HMR_1297 [peroxisome] -> 18-COOH-(16E)-dinor-LTE5-CoA [peroxisome] + 6 H+ [peroxisome] + NADPH [peroxisome]
   Genes: DECR1

28. (No2)
   6.4094e-05 prot_Q9NUI1 [extracellular] + pmet_HMR_1297 [peroxisome] -> 18-COOH-(16E)-dinor-LTE5-CoA [peroxisome] + 6 H+ [peroxisome] + NADPH [peroxisome]
   Genes: DECR2

29. (reversible) (arm)
   18-COOH-(15E)-dinor-LTE4-CoA -> pmet_HMR_1298_REV  (peroxisome)
   Genes: EHHADH or ECI1 or ECI2

30. (reversible) (No1)
   1.5288e-07 prot_Q08426 [extracellular] + pmet_HMR_1298_REV [peroxisome] -> 16e-18-oxo-18-CoA-dinor-LTE4 [peroxisome]
   Genes: EHHADH

31. (arm)
   16e-18-oxo-18-CoA-dinor-LTE4 -> pmet_HMR_1298  (peroxisome)
   Genes: EHHADH or ECI1 or ECI2

32. (No1)
   1.5288e-07 prot_Q08426 [extracellular] + pmet_HMR_1298 [peroxisome] -> 18-COOH-(15E)-dinor-LTE4-CoA [peroxisome]
   Genes: EHHADH

33. (No2)
   1.0175e-05 prot_P42126 [extracellular] + pmet_HMR_1298 [peroxisome] -> 18-COOH-(15E)-dinor-LTE4-CoA [peroxisome]
   Genes: ECI1

34. (No3)
   1.0175e-05 prot_O75521 [extracellular] + pmet_HMR_1298 [peroxisome] -> 18-COOH-(15E)-dinor-LTE4-CoA [peroxisome]
   Genes: ECI2

35. (No1)
   16e-18-oxo-18-CoA-dinor-LTE4 [peroxisome] + H2O [peroxisome] + 1.5288e-07 prot_Q08426 [extracellular] -> 16(S)-hydroxy-18-oxo-18-CoA-LTE4 [peroxisome]
   Genes: EHHADH

36. (arm)
   16(S)-hydroxy-18-oxo-18-CoA-LTE4 + NAD+ -> pmet_HMR_1300  (peroxisome)
   Genes: EHHADH or HSD17B4

37. (No1)
   1.5288e-07 prot_Q08426 [extracellular] + pmet_HMR_1300 [peroxisome] -> 16,18-oxo-18-CoA-dinor-LTE4 [peroxisome] + H+ [peroxisome] + NADH [peroxisome]
   Genes: EHHADH

38. (No2)
   1.4172e-06 prot_P51659 [extracellular] + pmet_HMR_1300 [peroxisome] -> 16,18-oxo-18-CoA-dinor-LTE4 [peroxisome] + H+ [peroxisome] + NADH [peroxisome]
   Genes: HSD17B4

39. (arm)
   16e-18-oxo-18-CoA-dinor-LTE4 + CoA -> pmet_HMR_1301  (peroxisome)
   Genes: ACAA1 or MYO5B

40. (No1)
   1.8769e-05 prot_P09110 [extracellular] + pmet_HMR_1301 [peroxisome] -> acetyl-CoA [peroxisome] + 5 H+ [peroxisome] + omega-COOH-tetranor-LTE3-CoA [peroxisome]
   Genes: ACAA1

41. (arm)
   5 H+ + O2 + omega-COOH-tetranor-LTE3-CoA -> pmet_HMR_1303  (peroxisome)
   Genes: ACOX3 or ACOX1

42. (No1)
   12.8601 prot_O15254 [extracellular] + pmet_HMR_1303 [peroxisome] -> (13E)-tetranor-16-oxo-16-CoA-LTE4 [peroxisome] + H2O2 [peroxisome]
   Genes: ACOX3

43. (arm)
   (13E)-tetranor-16-oxo-16-CoA-LTE4 + H2O -> pmet_HMR_1304  (peroxisome)
   Genes: ACOT7 or ACOT2 or ACOT1

44. (No1)
   8.4175e-07 prot_O00154 [extracellular] + pmet_HMR_1304 [peroxisome] -> (13E)-tetranor-16-carboxy-LTE4 [peroxisome] + CoA [peroxisome]
   Genes: ACOT7

45. (No2)
   8.4175e-07 prot_P49753 [extracellular] + pmet_HMR_1304 [peroxisome] -> (13E)-tetranor-16-carboxy-LTE4 [peroxisome] + CoA [peroxisome]
   Genes: ACOT2

46. (No3)
   8.4175e-07 prot_Q86TX2 [extracellular] + pmet_HMR_1304 [peroxisome] -> (13E)-tetranor-16-carboxy-LTE4 [peroxisome] + CoA [peroxisome]
   Genes: ACOT1

47. (No2)
   12.8601 prot_Q15067 [extracellular] + pmet_HMR_1303 [peroxisome] -> (13E)-tetranor-16-oxo-16-CoA-LTE4 [peroxisome] + H2O2 [peroxisome]
   Genes: ACOX1

48. (No2)
   1.8769e-05 prot_Q9ULV0 [extracellular] + pmet_HMR_1301 [peroxisome] -> acetyl-CoA [peroxisome] + 5 H+ [peroxisome] + omega-COOH-tetranor-LTE3-CoA [peroxisome]
   Genes: MYO5B

49. (reversible) (No2)
   1.0175e-05 prot_P42126 [extracellular] + pmet_HMR_1298_REV [peroxisome] -> 16e-18-oxo-18-CoA-dinor-LTE4 [peroxisome]
   Genes: ECI1

50. (reversible) (No3)
   1.0175e-05 prot_O75521 [extracellular] + pmet_HMR_1298_REV [peroxisome] -> 16e-18-oxo-18-CoA-dinor-LTE4 [peroxisome]
   Genes: ECI2

51. (reversible) (No2)
   2.924e-05 prot_Q9NUI1 [extracellular] + pmet_HMR_1297_REV [peroxisome] -> 18-COOH-(15E)-dinor-LTE4-CoA [peroxisome] + NADP+ [peroxisome]
   Genes: DECR2

52. (No2)
   12.8601 prot_Q15067 [extracellular] + pmet_HMR_1296 [peroxisome] -> 18-COOH-(16E)-dinor-LTE5-CoA [peroxisome] + 7 H+ [peroxisome]
   Genes: ACOX1

53. (reversible) (arm)
   H2O + omega-COOH-dinor-LTE4-CoA -> pmet_HMR_1295_REV  (peroxisome)
   Genes: ACOT7 or ACOT2 or ACOT1

54. (reversible) (No1)
   8.4175e-07 prot_O00154 [extracellular] + pmet_HMR_1295_REV [peroxisome] -> 18-COOH-LTE4 [peroxisome] + CoA [peroxisome]
   Genes: ACOT7

55. (arm)
   18-COOH-LTE4 + CoA -> pmet_HMR_1295  (peroxisome)
   Genes: ACOT7 or ACOT2 or ACOT1

56. (No1)
   8.4175e-07 prot_O00154 [extracellular] + pmet_HMR_1295 [peroxisome] -> H2O [peroxisome] + omega-COOH-dinor-LTE4-CoA [peroxisome]
   Genes: ACOT7

57. (No2)
   8.4175e-07 prot_P49753 [extracellular] + pmet_HMR_1295 [peroxisome] -> H2O [peroxisome] + omega-COOH-dinor-LTE4-CoA [peroxisome]
   Genes: ACOT2

58. (No3)
   8.4175e-07 prot_Q86TX2 [extracellular] + pmet_HMR_1295 [peroxisome] -> H2O [peroxisome] + omega-COOH-dinor-LTE4-CoA [peroxisome]
   Genes: ACOT1

59. (reversible) (No2)
   8.4175e-07 prot_P49753 [extracellular] + pmet_HMR_1295_REV [peroxisome] -> 18-COOH-LTE4 [peroxisome] + CoA [peroxisome]
   Genes: ACOT2

60. (reversible) (No3)
   8.4175e-07 prot_Q86TX2 [extracellular] + pmet_HMR_1295_REV [peroxisome] -> 18-COOH-LTE4 [peroxisome] + CoA [peroxisome]
   Genes: ACOT1

61. (No2)
   1.8769e-05 prot_Q9ULV0 [extracellular] + pmet_HMR_1294 [peroxisome] -> acetyl-CoA [peroxisome] + omega-COOH-dinor-LTE4-CoA [peroxisome]
   Genes: MYO5B

62. (No2)
   1.4172e-06 prot_P51659 [extracellular] + pmet_HMR_1293 [peroxisome] -> 20-COOH-18-oxo-LTE4-CoA [peroxisome] + H+ [peroxisome] + NADH [peroxisome]
   Genes: HSD17B4

63. (No2)
   12.8601 prot_Q15067 [extracellular] + pmet_HMR_1291 [peroxisome] -> (18E)-20-oxo-20-CoA-LTE4 [peroxisome] + H2O2 [peroxisome]
   Genes: ACOX1

64. (reversible) (No2)
   0.0095785 prot_O95573 [extracellular] + pmet_HMR_1290_REV [peroxisome] -> 20-COOH-LTE4-CoA [peroxisome] + AMP [peroxisome] + PPi [peroxisome]
   Genes: ACSL3

65. (reversible) (No3)
   0.0095785 prot_O14975 [extracellular] + pmet_HMR_1290_REV [peroxisome] -> 20-COOH-LTE4-CoA [peroxisome] + AMP [peroxisome] + PPi [peroxisome]
   Genes: SLC27A2

66. (reversible) (No4)
   0.0095785 prot_P33121 [extracellular] + pmet_HMR_1290_REV [peroxisome] -> 20-COOH-LTE4-CoA [peroxisome] + AMP [peroxisome] + PPi [peroxisome]
   Genes: ACSL1

67. (reversible) (No5)
   0.0095785 prot_Q9UKU0 [extracellular] + pmet_HMR_1290_REV [peroxisome] -> 20-COOH-LTE4-CoA [peroxisome] + AMP [peroxisome] + PPi [peroxisome]
   Genes: ACSL6

68. (reversible) (No6)
   0.0095785 prot_Q9ULC5 [extracellular] + pmet_HMR_1290_REV [peroxisome] -> 20-COOH-LTE4-CoA [peroxisome] + AMP [peroxisome] + PPi [peroxisome]
   Genes: ACSL5

69. (No2)
   7.9365e-05 prot_P05091 [extracellular] + pmet_HMR_1289 [peroxisome] -> 20-COOH-LTE4 [peroxisome] + H+ [peroxisome] + NADH [peroxisome]
   Genes: ALDH2

70. (No3)
   7.9365e-05 prot_P30837 [extracellular] + pmet_HMR_1289 [peroxisome] -> 20-COOH-LTE4 [peroxisome] + H+ [peroxisome] + NADH [peroxisome]
   Genes: ALDH1B1

71. (No4)
   7.9365e-05 prot_P49189 [extracellular] + pmet_HMR_1289 [peroxisome] -> 20-COOH-LTE4 [peroxisome] + H+ [peroxisome] + NADH [peroxisome]
   Genes: ALDH9A1

72. (No5)
   7.9365e-05 prot_P49419 [extracellular] + pmet_HMR_1289 [peroxisome] -> 20-COOH-LTE4 [peroxisome] + H+ [peroxisome] + NADH [peroxisome]
   Genes: ALDH7A1

73. (No2)
   0.00038742 prot_P28332 [extracellular] + pmet_HMR_1288 [peroxisome] -> 20-oxo-LTE4 [peroxisome] + H+ [peroxisome] + NADH [peroxisome]
   Genes: ADH6

74. (No3)
   1.5288e-07 prot_P11766 [extracellular] + pmet_HMR_1288 [peroxisome] -> 20-oxo-LTE4 [peroxisome] + H+ [peroxisome] + NADH [peroxisome]
   Genes: ADH5

75. (No4)
   0.00038742 prot_P08319 [extracellular] + pmet_HMR_1288 [peroxisome] -> 20-oxo-LTE4 [peroxisome] + H+ [peroxisome] + NADH [peroxisome]
   Genes: ADH4

76. (arm)
   H2O + leukotriene A4 -> pmet_HMR_1080  (cytosol)
   Genes: LTA4H or RNPEP

77. (No1)
   0.00013355 prot_P09960 [extracellular] + pmet_HMR_1080 [cytosol] -> leukotriene B4 [cytosol]
   Genes: LTA4H

78. (arm)
   leukotriene B4 + NAD+ -> pmet_HMR_1100  (cytosol)
   Genes: DHRS4 or CBR1

79. (No1)
   1.1292e-06 prot_Q9BTZ2 [extracellular] + pmet_HMR_1100 [cytosol] -> 12-keto-LTB4 [cytosol] + H+ [cytosol] + NADH [cytosol]
   Genes: DHRS4

80. (arm)
   12-keto-LTB4 + H+ + NADPH + O2 -> pmet_HMR_1107  (cytosol)
   Genes: CYP4F11 or CYP4F2 or CYP4F3

81. (No1)
   0.0006065 prot_Q9HBI6 [extracellular] + pmet_HMR_1107 [cytosol] -> 12-oxo-20-hydroxy-LTB4 [cytosol] + H2O [cytosol] + NADP+ [cytosol]
   Genes: CYP4F11

82. (arm)
   12-oxo-20-hydroxy-LTB4 + H+ + NADPH + O2 -> pmet_HMR_1109  (cytosol)
   Genes: CYP4F11 or CYP4F2 or CYP4F3

83. (No1)
   0.0006065 prot_Q9HBI6 [extracellular] + pmet_HMR_1109 [cytosol] -> 12-oxo-20-dihydroxy-LTB4 [cytosol] + H2O [cytosol] + NADP+ [cytosol]
   Genes: CYP4F11

84. (arm)
   12-oxo-20-dihydroxy-LTB4 + H+ + NADPH + O2 -> pmet_HMR_1111  (cytosol)
   Genes: CYP4F11 or CYP4F2 or CYP4F3

85. (No1)
   0.0006065 prot_Q9HBI6 [extracellular] + pmet_HMR_1111 [cytosol] -> 12-oxo-20-trihydroxy-LTB4 [cytosol] + H2O [cytosol] + NADP+ [cytosol]
   Genes: CYP4F11

86. (No2)
   0.0006065 prot_P78329 [extracellular] + pmet_HMR_1111 [cytosol] -> 12-oxo-20-trihydroxy-LTB4 [cytosol] + H2O [cytosol] + NADP+ [cytosol]
   Genes: CYP4F2

87. (No3)
   9.1075e-06 prot_Q08477 [extracellular] + pmet_HMR_1111 [cytosol] -> 12-oxo-20-trihydroxy-LTB4 [cytosol] + H2O [cytosol] + NADP+ [cytosol]
   Genes: CYP4F3

88. (No2)
   0.0006065 prot_P78329 [extracellular] + pmet_HMR_1109 [cytosol] -> 12-oxo-20-dihydroxy-LTB4 [cytosol] + H2O [cytosol] + NADP+ [cytosol]
   Genes: CYP4F2

89. (No3)
   9.1075e-06 prot_Q08477 [extracellular] + pmet_HMR_1109 [cytosol] -> 12-oxo-20-dihydroxy-LTB4 [cytosol] + H2O [cytosol] + NADP+ [cytosol]
   Genes: CYP4F3

90. (No2)
   0.0006065 prot_P78329 [extracellular] + pmet_HMR_1107 [cytosol] -> 12-oxo-20-hydroxy-LTB4 [cytosol] + H2O [cytosol] + NADP+ [cytosol]
   Genes: CYP4F2

91. (No3)
   9.1075e-06 prot_Q08477 [extracellular] + pmet_HMR_1107 [cytosol] -> 12-oxo-20-hydroxy-LTB4 [cytosol] + H2O [cytosol] + NADP+ [cytosol]
   Genes: CYP4F3

92. (arm)
   12-keto-LTB4 + GSH -> pmet_HMR_1119  (cytosol)
   Genes: MGST1 or GSTO2 or MGST2 or GSTZ1 or GSTM1 or GSTM3 or MGST3 or GSTO1 or GSTM4 or GSTA4 or GSTT1 or GSTK1 or GSTM2 or GSTA1 or GSTA2

93. (No1)
   2.0276e-07 prot_P10620 [extracellular] + pmet_HMR_1119 [cytosol] -> 12-oxo-c-LTB3 [cytosol]
   Genes: MGST1

94. (reversible) (arm)
   12-oxo-c-LTB3 -> pmet_HMR_1119_REV  (cytosol)
   Genes: MGST1 or GSTO2 or MGST2 or GSTZ1 or GSTM1 or GSTM3 or MGST3 or GSTO1 or GSTM4 or GSTA4 or GSTT1 or GSTK1 or GSTM2 or GSTA1 or GSTA2

95. (reversible) (No1)
   2.8935e-08 prot_P10620 [extracellular] + pmet_HMR_1119_REV [cytosol] -> 12-keto-LTB4 [cytosol] + GSH [cytosol]
   Genes: MGST1

96. (arm)
   12-keto-LTB4 + H+ + NADH -> pmet_HMR_1228  (cytosol)
   Genes: PTGR1 or HSD17B12

97. (No1)
   3.7037e-06 prot_Q14914 [extracellular] + pmet_HMR_1228 [cytosol] -> 10,11-dihydro-12-oxo-LTB4 [cytosol] + NAD+ [cytosol]
   Genes: PTGR1

98. (arm)
   10,11-dihydro-12-oxo-LTB4 + H+ + NADPH -> pmet_HMR_1231  (cytosol)
   Genes: DHRS4 or CBR1

99. (No1)
   1.5518e-06 prot_Q9BTZ2 [extracellular] + pmet_HMR_1231 [cytosol] -> 10,11-dihydro-LTB4 [cytosol] + NADP+ [cytosol]
   Genes: DHRS4

100. (arm)
   10,11-dihydro-LTB4 + H+ + NADPH + O2 -> pmet_HMR_1234  (cytosol)
   Genes: CYP4F11 or CYP4F2 or CYP4F3

101. (No1)
   0.0006065 prot_Q9HBI6 [extracellular] + pmet_HMR_1234 [cytosol] -> 20-OH-10,11-dihydro-LTB4 [cytosol] + H2O [cytosol] + NADP+ [cytosol]
   Genes: CYP4F11

102. (arm)
   20-OH-10,11-dihydro-LTB4 + H+ + NADPH + O2 -> pmet_HMR_1236  (cytosol)
   Genes: CYP4F11 or CYP4F2 or CYP4F3

103. (No1)
   0.0006065 prot_Q9HBI6 [extracellular] + pmet_HMR_1236 [cytosol] -> 10,11-dihydro-20-dihydroxy-LTB4 [cytosol] + H2O [cytosol] + NADP+ [cytosol]
   Genes: CYP4F11

104. (arm)
   10,11-dihydro-20-dihydroxy-LTB4 + H+ + NADPH + O2 -> pmet_HMR_1238  (cytosol)
   Genes: CYP4F11 or CYP4F2 or CYP4F3

105. (No1)
   0.0006065 prot_Q9HBI6 [extracellular] + pmet_HMR_1238 [cytosol] -> 10,11-dihydro-20-trihydroxy-LTB4 [cytosol] + H2O [cytosol] + NADP+ [cytosol]
   Genes: CYP4F11

106. HMR_1241
   10,11-dihydro-20-trihydroxy-LTB4 -> 20-COOH-10,11-dihydro-LTB4 + H2O  (cytosol)

107. (reversible)
   20-COOH-10,11-dihydro-LTB4 + H2O -> 10,11-dihydro-20-trihydroxy-LTB4  (cytosol)

108. (arm)
   20-COOH-10,11-dihydro-LTB4 + NADP+ -> pmet_HMR_1244  (cytosol)
   Genes: DHRS4 or CBR1

109. (No1)
   1.1431e-06 prot_Q9BTZ2 [extracellular] + pmet_HMR_1244 [cytosol] -> 20-COOH-LTB4 [cytosol] + H+ [cytosol] + NADPH [cytosol]
   Genes: DHRS4

110. (arm)
   20-COOH-LTB4 + H+ + NADH -> pmet_HMR_1132  (cytosol)
   Genes: ALDH3A2 or ALDH2 or ALDH1B1 or ALDH9A1 or ALDH7A1

111. (No1)
   1.1574e-06 prot_P51648 [extracellular] + pmet_HMR_1132 [cytosol] -> 20-oxo-LTB4 [cytosol] + H2O [cytosol] + NAD+ [cytosol]
   Genes: ALDH3A2

112. (reversible) (arm)
   20-oxo-LTB4 + H+ + NADH -> pmet_HMR_1129_REV  (cytosol)
   Genes: ADHFE1 or ADH6 or ADH5 or ADH4

113. (reversible) (No1)
   0.0064977 prot_Q8IWW8 [extracellular] + pmet_HMR_1129_REV [cytosol] -> 20-OH-LTB4 [cytosol] + NAD+ [cytosol]
   Genes: ADHFE1

114. (arm)
   20-OH-LTB4 + NAD+ -> pmet_HMR_1129  (cytosol)
   Genes: ADHFE1 or ADH6 or ADH5 or ADH4

115. (No1)
   0.0064977 prot_Q8IWW8 [extracellular] + pmet_HMR_1129 [cytosol] -> 20-oxo-LTB4 [cytosol] + H+ [cytosol] + NADH [cytosol]
   Genes: ADHFE1

116. (reversible) (arm)
   20-oxo-LTB4 + H2O + NAD+ -> pmet_HMR_1132_REV  (cytosol)
   Genes: ALDH3A2 or ALDH2 or ALDH1B1 or ALDH9A1 or ALDH7A1

117. (reversible) (No1)
   7.9365e-05 prot_P51648 [extracellular] + pmet_HMR_1132_REV [cytosol] -> 20-COOH-LTB4 [cytosol] + H+ [cytosol] + NADH [cytosol]
   Genes: ALDH3A2

118. (arm)
   20-COOH-LTB4 + ATP + CoA -> pmet_HMR_1248  (cytosol)
   Genes: ACSL4 or ACSL3 or SLC27A2 or ACSL1 or ACSL6 or ACSL5

119. (No1)
   0.0095785 prot_O60488 [extracellular] + pmet_HMR_1248 [cytosol] -> 20-CoA-20-oxo-LTB4 [cytosol] + AMP [cytosol] + PPi [cytosol]
   Genes: ACSL4

120. (reversible) (arm)
   20-CoA-20-oxo-LTB4 + AMP + PPi -> pmet_HMR_1248_REV  (cytosol)
   Genes: ACSL4 or ACSL3 or SLC27A2 or ACSL1 or ACSL6 or ACSL5

121. (reversible) (No1)
   0.00023148 prot_O60488 [extracellular] + pmet_HMR_1248_REV [cytosol] -> 20-COOH-LTB4 [cytosol] + ATP [cytosol] + CoA [cytosol]
   Genes: ACSL4

122. (reversible) (No2)
   0.00023148 prot_O95573 [extracellular] + pmet_HMR_1248_REV [cytosol] -> 20-COOH-LTB4 [cytosol] + ATP [cytosol] + CoA [cytosol]
   Genes: ACSL3

123. (reversible) (No3)
   0.00023148 prot_O14975 [extracellular] + pmet_HMR_1248_REV [cytosol] -> 20-COOH-LTB4 [cytosol] + ATP [cytosol] + CoA [cytosol]
   Genes: SLC27A2

124. (reversible) (No4)
   0.00023148 prot_P33121 [extracellular] + pmet_HMR_1248_REV [cytosol] -> 20-COOH-LTB4 [cytosol] + ATP [cytosol] + CoA [cytosol]
   Genes: ACSL1

125. (reversible) (No5)
   0.00023148 prot_Q9UKU0 [extracellular] + pmet_HMR_1248_REV [cytosol] -> 20-COOH-LTB4 [cytosol] + ATP [cytosol] + CoA [cytosol]
   Genes: ACSL6

126. (reversible) (No6)
   0.00023148 prot_Q9ULC5 [extracellular] + pmet_HMR_1248_REV [cytosol] -> 20-COOH-LTB4 [cytosol] + ATP [cytosol] + CoA [cytosol]
   Genes: ACSL5

127. (No2)
   0.0095785 prot_O95573 [extracellular] + pmet_HMR_1248 [cytosol] -> 20-CoA-20-oxo-LTB4 [cytosol] + AMP [cytosol] + PPi [cytosol]
   Genes: ACSL3

128. (No3)
   0.0095785 prot_O14975 [extracellular] + pmet_HMR_1248 [cytosol] -> 20-CoA-20-oxo-LTB4 [cytosol] + AMP [cytosol] + PPi [cytosol]
   Genes: SLC27A2

129. (No4)
   0.0095785 prot_P33121 [extracellular] + pmet_HMR_1248 [cytosol] -> 20-CoA-20-oxo-LTB4 [cytosol] + AMP [cytosol] + PPi [cytosol]
   Genes: ACSL1

130. (No5)
   0.0095785 prot_Q9UKU0 [extracellular] + pmet_HMR_1248 [cytosol] -> 20-CoA-20-oxo-LTB4 [cytosol] + AMP [cytosol] + PPi [cytosol]
   Genes: ACSL6

131. (No6)
   0.0095785 prot_Q9ULC5 [extracellular] + pmet_HMR_1248 [cytosol] -> 20-CoA-20-oxo-LTB4 [cytosol] + AMP [cytosol] + PPi [cytosol]
   Genes: ACSL5

132. (reversible) (No2)
   7.9365e-05 prot_P05091 [extracellular] + pmet_HMR_1132_REV [cytosol] -> 20-COOH-LTB4 [cytosol] + H+ [cytosol] + NADH [cytosol]
   Genes: ALDH2

133. (reversible) (No3)
   7.9365e-05 prot_P30837 [extracellular] + pmet_HMR_1132_REV [cytosol] -> 20-COOH-LTB4 [cytosol] + H+ [cytosol] + NADH [cytosol]
   Genes: ALDH1B1

134. (reversible) (No4)
   7.9365e-05 prot_P49189 [extracellular] + pmet_HMR_1132_REV [cytosol] -> 20-COOH-LTB4 [cytosol] + H+ [cytosol] + NADH [cytosol]
   Genes: ALDH9A1

135. (reversible) (No5)
   7.9365e-05 prot_P49419 [extracellular] + pmet_HMR_1132_REV [cytosol] -> 20-COOH-LTB4 [cytosol] + H+ [cytosol] + NADH [cytosol]
   Genes: ALDH7A1

136. (No2)
   0.00038742 prot_P28332 [extracellular] + pmet_HMR_1129 [cytosol] -> 20-oxo-LTB4 [cytosol] + H+ [cytosol] + NADH [cytosol]
   Genes: ADH6

137. (No3)
   1.5288e-07 prot_P11766 [extracellular] + pmet_HMR_1129 [cytosol] -> 20-oxo-LTB4 [cytosol] + H+ [cytosol] + NADH [cytosol]
   Genes: ADH5

138. (No4)
   0.00038742 prot_P08319 [extracellular] + pmet_HMR_1129 [cytosol] -> 20-oxo-LTB4 [cytosol] + H+ [cytosol] + NADH [cytosol]
   Genes: ADH4

139. (arm)
   20-OH-LTB4 + H+ + NADPH + O2 -> pmet_HMR_1137  (cytosol)
   Genes: CYP4F11 or CYP4F2 or CYP4F3

140. (No1)
   0.0006065 prot_Q9HBI6 [extracellular] + pmet_HMR_1137 [cytosol] -> 20-dihydroxy-LTB4 [cytosol] + H2O [cytosol] + NADP+ [cytosol]
   Genes: CYP4F11

141. (arm)
   20-dihydroxy-LTB4 + H+ + NADPH + O2 -> pmet_HMR_1139  (cytosol)
   Genes: CYP4F11 or CYP4F2 or CYP4F3

142. (No1)
   0.0006065 prot_Q9HBI6 [extracellular] + pmet_HMR_1139 [cytosol] -> 20-trihydroxy-LTB4 [cytosol] + H2O [cytosol] + NADP+ [cytosol]
   Genes: CYP4F11

143. (No2)
   0.0006065 prot_P78329 [extracellular] + pmet_HMR_1139 [cytosol] -> 20-trihydroxy-LTB4 [cytosol] + H2O [cytosol] + NADP+ [cytosol]
   Genes: CYP4F2

144. (No3)
   9.1075e-06 prot_Q08477 [extracellular] + pmet_HMR_1139 [cytosol] -> 20-trihydroxy-LTB4 [cytosol] + H2O [cytosol] + NADP+ [cytosol]
   Genes: CYP4F3

145. (No2)
   0.0006065 prot_P78329 [extracellular] + pmet_HMR_1137 [cytosol] -> 20-dihydroxy-LTB4 [cytosol] + H2O [cytosol] + NADP+ [cytosol]
   Genes: CYP4F2

146. (No3)
   9.1075e-06 prot_Q08477 [extracellular] + pmet_HMR_1137 [cytosol] -> 20-dihydroxy-LTB4 [cytosol] + H2O [cytosol] + NADP+ [cytosol]
   Genes: CYP4F3

147. (reversible) (No2)
   3.1281e-05 prot_P28332 [extracellular] + pmet_HMR_1129_REV [cytosol] -> 20-OH-LTB4 [cytosol] + NAD+ [cytosol]
   Genes: ADH6

148. (reversible) (No3)
   5.4466e-07 prot_P11766 [extracellular] + pmet_HMR_1129_REV [cytosol] -> 20-OH-LTB4 [cytosol] + NAD+ [cytosol]
   Genes: ADH5

149. (reversible) (No4)
   3.1281e-05 prot_P08319 [extracellular] + pmet_HMR_1129_REV [cytosol] -> 20-OH-LTB4 [cytosol] + NAD+ [cytosol]
   Genes: ADH4

150. (No2)
   1.1574e-06 prot_P05091 [extracellular] + pmet_HMR_1132 [cytosol] -> 20-oxo-LTB4 [cytosol] + H2O [cytosol] + NAD+ [cytosol]
   Genes: ALDH2

151. (No3)
   1.1574e-06 prot_P30837 [extracellular] + pmet_HMR_1132 [cytosol] -> 20-oxo-LTB4 [cytosol] + H2O [cytosol] + NAD+ [cytosol]
   Genes: ALDH1B1

152. (No4)
   1.1574e-06 prot_P49189 [extracellular] + pmet_HMR_1132 [cytosol] -> 20-oxo-LTB4 [cytosol] + H2O [cytosol] + NAD+ [cytosol]
   Genes: ALDH9A1

153. (No5)
   1.1574e-06 prot_P49419 [extracellular] + pmet_HMR_1132 [cytosol] -> 20-oxo-LTB4 [cytosol] + H2O [cytosol] + NAD+ [cytosol]
   Genes: ALDH7A1

154. (No2)
   1.1431e-06 prot_P16152 [extracellular] + pmet_HMR_1244 [cytosol] -> 20-COOH-LTB4 [cytosol] + H+ [cytosol] + NADPH [cytosol]
   Genes: CBR1

155. (No2)
   0.0006065 prot_P78329 [extracellular] + pmet_HMR_1238 [cytosol] -> 10,11-dihydro-20-trihydroxy-LTB4 [cytosol] + H2O [cytosol] + NADP+ [cytosol]
   Genes: CYP4F2

156. (No3)
   9.1075e-06 prot_Q08477 [extracellular] + pmet_HMR_1238 [cytosol] -> 10,11-dihydro-20-trihydroxy-LTB4 [cytosol] + H2O [cytosol] + NADP+ [cytosol]
   Genes: CYP4F3

157. (No2)
   0.0006065 prot_P78329 [extracellular] + pmet_HMR_1236 [cytosol] -> 10,11-dihydro-20-dihydroxy-LTB4 [cytosol] + H2O [cytosol] + NADP+ [cytosol]
   Genes: CYP4F2

158. (No3)
   9.1075e-06 prot_Q08477 [extracellular] + pmet_HMR_1236 [cytosol] -> 10,11-dihydro-20-dihydroxy-LTB4 [cytosol] + H2O [cytosol] + NADP+ [cytosol]
   Genes: CYP4F3

159. (No2)
   0.0006065 prot_P78329 [extracellular] + pmet_HMR_1234 [cytosol] -> 20-OH-10,11-dihydro-LTB4 [cytosol] + H2O [cytosol] + NADP+ [cytosol]
   Genes: CYP4F2

160. (No3)
   9.1075e-06 prot_Q08477 [extracellular] + pmet_HMR_1234 [cytosol] -> 20-OH-10,11-dihydro-LTB4 [cytosol] + H2O [cytosol] + NADP+ [cytosol]
   Genes: CYP4F3

161. (reversible) (arm)
   10,11-dihydro-LTB4 + ATP + CoA -> pmet_HMR_1263_REV  (cytosol)
   Genes: ACSL4 or ACSL3 or SLC27A2 or ACSL1 or ACSL6 or ACSL5

162. (reversible) (No1)
   0.0095785 prot_O60488 [extracellular] + pmet_HMR_1263_REV [cytosol] -> 10,11-dihydro-LTB4-CoA [cytosol] + AMP [cytosol] + PPi [cytosol]
   Genes: ACSL4

163. (arm)
   10,11-dihydro-LTB4-CoA + AMP + PPi -> pmet_HMR_1263  (cytosol)
   Genes: ACSL4 or ACSL3 or SLC27A2 or ACSL1 or ACSL6 or ACSL5

164. (No1)
   0.00023148 prot_O60488 [extracellular] + pmet_HMR_1263 [cytosol] -> 10,11-dihydro-LTB4 [cytosol] + ATP [cytosol] + CoA [cytosol]
   Genes: ACSL4

165. (No2)
   0.00023148 prot_O95573 [extracellular] + pmet_HMR_1263 [cytosol] -> 10,11-dihydro-LTB4 [cytosol] + ATP [cytosol] + CoA [cytosol]
   Genes: ACSL3

166. (No3)
   0.00023148 prot_O14975 [extracellular] + pmet_HMR_1263 [cytosol] -> 10,11-dihydro-LTB4 [cytosol] + ATP [cytosol] + CoA [cytosol]
   Genes: SLC27A2

167. (No4)
   0.00023148 prot_P33121 [extracellular] + pmet_HMR_1263 [cytosol] -> 10,11-dihydro-LTB4 [cytosol] + ATP [cytosol] + CoA [cytosol]
   Genes: ACSL1

168. (No5)
   0.00023148 prot_Q9UKU0 [extracellular] + pmet_HMR_1263 [cytosol] -> 10,11-dihydro-LTB4 [cytosol] + ATP [cytosol] + CoA [cytosol]
   Genes: ACSL6

169. (No6)
   0.00023148 prot_Q9ULC5 [extracellular] + pmet_HMR_1263 [cytosol] -> 10,11-dihydro-LTB4 [cytosol] + ATP [cytosol] + CoA [cytosol]
   Genes: ACSL5

170. (reversible) (No2)
   0.0095785 prot_O95573 [extracellular] + pmet_HMR_1263_REV [cytosol] -> 10,11-dihydro-LTB4-CoA [cytosol] + AMP [cytosol] + PPi [cytosol]
   Genes: ACSL3

171. (reversible) (No3)
   0.0095785 prot_O14975 [extracellular] + pmet_HMR_1263_REV [cytosol] -> 10,11-dihydro-LTB4-CoA [cytosol] + AMP [cytosol] + PPi [cytosol]
   Genes: SLC27A2

172. (reversible) (No4)
   0.0095785 prot_P33121 [extracellular] + pmet_HMR_1263_REV [cytosol] -> 10,11-dihydro-LTB4-CoA [cytosol] + AMP [cytosol] + PPi [cytosol]
   Genes: ACSL1

173. (reversible) (No5)
   0.0095785 prot_Q9UKU0 [extracellular] + pmet_HMR_1263_REV [cytosol] -> 10,11-dihydro-LTB4-CoA [cytosol] + AMP [cytosol] + PPi [cytosol]
   Genes: ACSL6

174. (reversible) (No6)
   0.0095785 prot_Q9ULC5 [extracellular] + pmet_HMR_1263_REV [cytosol] -> 10,11-dihydro-LTB4-CoA [cytosol] + AMP [cytosol] + PPi [cytosol]
   Genes: ACSL5

175. (No2)
   1.5518e-06 prot_P16152 [extracellular] + pmet_HMR_1231 [cytosol] -> 10,11-dihydro-LTB4 [cytosol] + NADP+ [cytosol]
   Genes: CBR1

176. (reversible) (arm)
   10,11-dihydro-12-oxo-LTB4 + H+ + NADPH -> pmet_HMR_1280_REV  (cytosol)
   Genes: DHRS4 or CBR1

177. (reversible) (No1)
   1.5518e-06 prot_Q9BTZ2 [extracellular] + pmet_HMR_1280_REV [cytosol] -> 10,11-dihydro-12-epi-LTB4 [cytosol] + NADP+ [cytosol]
   Genes: DHRS4

178. (arm)
   10,11-dihydro-12-epi-LTB4 + NADP+ -> pmet_HMR_1280  (cytosol)
   Genes: DHRS4 or CBR1

179. (No1)
   1.1431e-06 prot_Q9BTZ2 [extracellular] + pmet_HMR_1280 [cytosol] -> 10,11-dihydro-12-oxo-LTB4 [cytosol] + H+ [cytosol] + NADPH [cytosol]
   Genes: DHRS4

180. (No2)
   1.1431e-06 prot_P16152 [extracellular] + pmet_HMR_1280 [cytosol] -> 10,11-dihydro-12-oxo-LTB4 [cytosol] + H+ [cytosol] + NADPH [cytosol]
   Genes: CBR1

181. (reversible) (No2)
   1.5518e-06 prot_P16152 [extracellular] + pmet_HMR_1280_REV [cytosol] -> 10,11-dihydro-12-epi-LTB4 [cytosol] + NADP+ [cytosol]
   Genes: CBR1

182. (No2)
   4.7893e-05 prot_Q53GQ0 [extracellular] + pmet_HMR_1228 [cytosol] -> 10,11-dihydro-12-oxo-LTB4 [cytosol] + NAD+ [cytosol]
   Genes: HSD17B12

183. (No1)
   GSH [cytosol] + leukotriene A4 [cytosol] + 2.3148e-05 prot_Q16873 [extracellular] -> leukotriene C4 [cytosol]
   Genes: LTC4S

184. (arm)
   H2O + leukotriene C4 -> pmet_HMR_4796  (cytosol)
   Genes: GGT5 or GGT1 or GGTLC2 or GGT7 or GGT2

185. (No1)
   2.4155e-07 prot_P36269 [extracellular] + pmet_HMR_4796 [cytosol] -> glutamate [cytosol] + LTD4 [cytosol]
   Genes: GGT5

186. (No2)
   2.4155e-07 prot_P19440 [extracellular] + pmet_HMR_4796 [cytosol] -> glutamate [cytosol] + LTD4 [cytosol]
   Genes: GGT1

187. (No3)
   2.4155e-07 prot_Q14390 [extracellular] + pmet_HMR_4796 [cytosol] -> glutamate [cytosol] + LTD4 [cytosol]
   Genes: GGTLC2

188. (No4)
   2.4155e-07 prot_Q9UJ14 [extracellular] + pmet_HMR_4796 [cytosol] -> glutamate [cytosol] + LTD4 [cytosol]
   Genes: GGT7

189. (No5)
   2.4155e-07 prot_P36268 [extracellular] + pmet_HMR_4796 [cytosol] -> glutamate [cytosol] + LTD4 [cytosol]
   Genes: GGT2

190. (reversible) (No2)
   2.8935e-08 prot_Q9H4Y5 [extracellular] + pmet_HMR_1119_REV [cytosol] -> 12-keto-LTB4 [cytosol] + GSH [cytosol]
   Genes: GSTO2

191. (reversible) (No3)
   2.8935e-08 prot_Q99735 [extracellular] + pmet_HMR_1119_REV [cytosol] -> 12-keto-LTB4 [cytosol] + GSH [cytosol]
   Genes: MGST2

192. (reversible) (No4)
   2.8935e-08 prot_O43708 [extracellular] + pmet_HMR_1119_REV [cytosol] -> 12-keto-LTB4 [cytosol] + GSH [cytosol]
   Genes: GSTZ1

193. (reversible) (No5)
   2.8935e-08 prot_P09488 [extracellular] + pmet_HMR_1119_REV [cytosol] -> 12-keto-LTB4 [cytosol] + GSH [cytosol]
   Genes: GSTM1

194. (reversible) (No6)
   2.8935e-08 prot_P21266 [extracellular] + pmet_HMR_1119_REV [cytosol] -> 12-keto-LTB4 [cytosol] + GSH [cytosol]
   Genes: GSTM3

195. (reversible) (No7)
   2.8935e-08 prot_O14880 [extracellular] + pmet_HMR_1119_REV [cytosol] -> 12-keto-LTB4 [cytosol] + GSH [cytosol]
   Genes: MGST3

196. (reversible) (No8)
   2.8935e-08 prot_P78417 [extracellular] + pmet_HMR_1119_REV [cytosol] -> 12-keto-LTB4 [cytosol] + GSH [cytosol]
   Genes: GSTO1

197. (reversible) (No9)
   2.8935e-08 prot_Q03013 [extracellular] + pmet_HMR_1119_REV [cytosol] -> 12-keto-LTB4 [cytosol] + GSH [cytosol]
   Genes: GSTM4

198. (reversible) (No10)
   2.8935e-08 prot_O15217 [extracellular] + pmet_HMR_1119_REV [cytosol] -> 12-keto-LTB4 [cytosol] + GSH [cytosol]
   Genes: GSTA4

199. (reversible) (No11)
   2.8935e-08 prot_Q9Y2Q3 [extracellular] + pmet_HMR_1119_REV [cytosol] -> 12-keto-LTB4 [cytosol] + GSH [cytosol]
   Genes: GSTK1

200. (reversible) (No12)
   2.8935e-08 prot_P28161 [extracellular] + pmet_HMR_1119_REV [cytosol] -> 12-keto-LTB4 [cytosol] + GSH [cytosol]
   Genes: GSTM2

201. (reversible) (No13)
   2.8935e-08 prot_P08263 [extracellular] + pmet_HMR_1119_REV [cytosol] -> 12-keto-LTB4 [cytosol] + GSH [cytosol]
   Genes: GSTA1

202. (reversible) (No14)
   2.8935e-08 prot_P09210 [extracellular] + pmet_HMR_1119_REV [cytosol] -> 12-keto-LTB4 [cytosol] + GSH [cytosol]
   Genes: GSTA2

203. (reversible) (arm)
   12-oxo-c-LTB3 + H+ + NADPH -> pmet_HMR_1123_REV  (cytosol)
   Genes: DHRS4 or CBR1

204. (reversible) (No1)
   1.5518e-06 prot_Q9BTZ2 [extracellular] + pmet_HMR_1123_REV [cytosol] -> 10,11-dihydro-12R-hydroxy-LTC4 [cytosol] + NADP+ [cytosol]
   Genes: DHRS4

205. (arm)
   10,11-dihydro-12R-hydroxy-LTC4 + NADP+ -> pmet_HMR_1123  (cytosol)
   Genes: DHRS4 or CBR1

206. (No1)
   1.1431e-06 prot_Q9BTZ2 [extracellular] + pmet_HMR_1123 [cytosol] -> 12-oxo-c-LTB3 [cytosol] + H+ [cytosol] + NADPH [cytosol]
   Genes: DHRS4

207. (No2)
   1.1431e-06 prot_P16152 [extracellular] + pmet_HMR_1123 [cytosol] -> 12-oxo-c-LTB3 [cytosol] + H+ [cytosol] + NADPH [cytosol]
   Genes: CBR1

208. (reversible) (No2)
   1.5518e-06 prot_P16152 [extracellular] + pmet_HMR_1123_REV [cytosol] -> 10,11-dihydro-12R-hydroxy-LTC4 [cytosol] + NADP+ [cytosol]
   Genes: CBR1

209. (No2)
   2.0276e-07 prot_Q9H4Y5 [extracellular] + pmet_HMR_1119 [cytosol] -> 12-oxo-c-LTB3 [cytosol]
   Genes: GSTO2

210. (No3)
   2.0276e-07 prot_Q99735 [extracellular] + pmet_HMR_1119 [cytosol] -> 12-oxo-c-LTB3 [cytosol]
   Genes: MGST2

211. (No4)
   2.0276e-07 prot_O43708 [extracellular] + pmet_HMR_1119 [cytosol] -> 12-oxo-c-LTB3 [cytosol]
   Genes: GSTZ1

212. (No5)
   2.0276e-07 prot_P09488 [extracellular] + pmet_HMR_1119 [cytosol] -> 12-oxo-c-LTB3 [cytosol]
   Genes: GSTM1

213. (No6)
   2.0276e-07 prot_P21266 [extracellular] + pmet_HMR_1119 [cytosol] -> 12-oxo-c-LTB3 [cytosol]
   Genes: GSTM3

214. (No7)
   2.0276e-07 prot_O14880 [extracellular] + pmet_HMR_1119 [cytosol] -> 12-oxo-c-LTB3 [cytosol]
   Genes: MGST3

215. (No8)
   2.0276e-07 prot_P78417 [extracellular] + pmet_HMR_1119 [cytosol] -> 12-oxo-c-LTB3 [cytosol]
   Genes: GSTO1

216. (No9)
   2.0276e-07 prot_Q03013 [extracellular] + pmet_HMR_1119 [cytosol] -> 12-oxo-c-LTB3 [cytosol]
   Genes: GSTM4

217. (No10)
   2.0276e-07 prot_O15217 [extracellular] + pmet_HMR_1119 [cytosol] -> 12-oxo-c-LTB3 [cytosol]
   Genes: GSTA4

218. (No11)
   2.0276e-07 prot_Q9Y2Q3 [extracellular] + pmet_HMR_1119 [cytosol] -> 12-oxo-c-LTB3 [cytosol]
   Genes: GSTK1

219. (No12)
   2.0276e-07 prot_P28161 [extracellular] + pmet_HMR_1119 [cytosol] -> 12-oxo-c-LTB3 [cytosol]
   Genes: GSTM2

220. (No13)
   2.0276e-07 prot_P08263 [extracellular] + pmet_HMR_1119 [cytosol] -> 12-oxo-c-LTB3 [cytosol]
   Genes: GSTA1

221. (No14)
   2.0276e-07 prot_P09210 [extracellular] + pmet_HMR_1119 [cytosol] -> 12-oxo-c-LTB3 [cytosol]
   Genes: GSTA2

222. (No2)
   1.1292e-06 prot_P16152 [extracellular] + pmet_HMR_1100 [cytosol] -> 12-keto-LTB4 [cytosol] + H+ [cytosol] + NADH [cytosol]
   Genes: CBR1

223. (arm)
   H+ + leukotriene B4 + NADPH + O2 -> pmet_HMR_1126  (cytosol)
   Genes: CYP4F11 or CYP4F2 or CYP4F3

224. (No1)
   0.0006065 prot_Q9HBI6 [extracellular] + pmet_HMR_1126 [cytosol] -> 20-OH-LTB4 [cytosol] + H2O [cytosol] + NADP+ [cytosol]
   Genes: CYP4F11

225. (No2)
   0.0006065 prot_P78329 [extracellular] + pmet_HMR_1126 [cytosol] -> 20-OH-LTB4 [cytosol] + H2O [cytosol] + NADP+ [cytosol]
   Genes: CYP4F2

226. (No3)
   9.1075e-06 prot_Q08477 [extracellular] + pmet_HMR_1126 [cytosol] -> 20-OH-LTB4 [cytosol] + H2O [cytosol] + NADP+ [cytosol]
   Genes: CYP4F3

227. (No2)
   pmet_HMR_1080 [cytosol] + 1.8643e-05 prot_Q9H4A4 [extracellular] -> leukotriene B4 [cytosol]
   Genes: RNPEP

228. (arm)
   leukotriene C4 -> pmet_HMR_1084  (extracellular)
   Genes: GGT5 or GGT1 or GGT7

229. (No1)
   2.4155e-07 prot_P36269 + pmet_HMR_1084 -> 5-L-gamma-glutamyl + LTD4  (extracellular)
   Genes: GGT5

230. (No1)
   H2O + LTD4 + 1.9841e-07 prot_P16444 -> glycine + leukotriene E4  (extracellular)
   Genes: DPEP1

231. (No2)
   2.4155e-07 prot_P19440 + pmet_HMR_1084 -> 5-L-gamma-glutamyl + LTD4  (extracellular)
   Genes: GGT1

232. (No3)
   2.4155e-07 prot_Q9UJ14 + pmet_HMR_1084 -> 5-L-gamma-glutamyl + LTD4  (extracellular)
   Genes: GGT7

233. (arm)
   leukotriene B4 + NAD+ -> pmet_HMR_1101  (mitochondria)
   Genes: DHRS4 or CBR1

234. (No1)
   1.1292e-06 prot_Q9BTZ2 [extracellular] + pmet_HMR_1101 [mitochondria] -> 12-keto-LTB4 [mitochondria] + H+ [mitochondria] + NADH [mitochondria]
   Genes: DHRS4

235. (arm)
   12-keto-LTB4 + GSH -> pmet_HMR_1120  (mitochondria)
   Genes: MGST1 or GSTO2 or MGST2 or GSTZ1 or GSTM1 or GSTM3 or MGST3 or GSTO1 or GSTM4 or GSTA4 or GSTT1 or GSTK1 or GSTM2 or GSTA1 or GSTA2

236. (No1)
   2.0276e-07 prot_P10620 [extracellular] + pmet_HMR_1120 [mitochondria] -> 12-oxo-c-LTB3 [mitochondria]
   Genes: MGST1

237. (reversible) (arm)
   12-oxo-c-LTB3 -> pmet_HMR_1120_REV  (mitochondria)
   Genes: MGST1 or GSTO2 or MGST2 or GSTZ1 or GSTM1 or GSTM3 or MGST3 or GSTO1 or GSTM4 or GSTA4 or GSTT1 or GSTK1 or GSTM2 or GSTA1 or GSTA2

238. (reversible) (No1)
   2.8935e-08 prot_P10620 [extracellular] + pmet_HMR_1120_REV [mitochondria] -> 12-keto-LTB4 [mitochondria] + GSH [mitochondria]
   Genes: MGST1

239. (arm)
   12-keto-LTB4 + H+ + NADH -> pmet_HMR_1229  (mitochondria)
   Genes: PTGR1 or HSD17B12

240. (No1)
   3.7037e-06 prot_Q14914 [extracellular] + pmet_HMR_1229 [mitochondria] -> 10,11-dihydro-12-oxo-LTB4 [mitochondria] + NAD+ [mitochondria]
   Genes: PTGR1

241. (arm)
   10,11-dihydro-12-oxo-LTB4 + H+ + NADPH -> pmet_HMR_1232  (mitochondria)
   Genes: DHRS4 or CBR1

242. (No1)
   1.5518e-06 prot_Q9BTZ2 [extracellular] + pmet_HMR_1232 [mitochondria] -> 10,11-dihydro-LTB4 [mitochondria] + NADP+ [mitochondria]
   Genes: DHRS4

243. (reversible) (arm)
   10,11-dihydro-LTB4 + ATP + CoA -> pmet_HMR_1264_REV  (mitochondria)
   Genes: ACSL4 or ACSL3 or SLC27A2 or ACSL1 or ACSL6 or ACSL5

244. (reversible) (No1)
   0.0095785 prot_O60488 [extracellular] + pmet_HMR_1264_REV [mitochondria] -> 10,11-dihydro-LTB4-CoA [mitochondria] + AMP [mitochondria] + PPi [mitochondria]
   Genes: ACSL4

Subsystem: Leukotriene metabolism